Organism: Sanguibacter antarcticus. Proteins placed by automatic annotation (unreviewed entries).

Sub-pathway: L-homocysteine from S-adenosyl-L-homocysteine
Step 1 of 1: adenosylhomocysteinase (EC 3.13.2.1). Genes: ahcY (ATL42_0393, A0A2A9E131)
  S-adenosyl-L-homocysteine + H2O = L-homocysteine + adenosine [RHEA:21708]

Pathway: L-homocysteine biosynthesis (amino-acid biosynthesis) in Sanguibacter antarcticus.
